L-histidine degradation into L-glutamate in Melghiribacillus thermohalophilus

Class: Amino-acid degradation. Proteins placed by automatic annotation (unreviewed entries).

Sub-pathway: N-formimidoyl-L-glutamate from L-histidine
Step 1 of 3: histidine ammonia-lyase (EC 4.3.1.3). Genes: hutH (EDD68_11240, A0A4V2V1E6)
  L-histidine = trans-urocanate + NH4(+) [RHEA:21232]
Step 2 of 3: urocanate hydratase (EC 4.2.1.49). Genes: hutU (EDD68_11237, A0A4R3N2K8)
  4-imidazolone-5-propanoate = trans-urocanate + H2O [RHEA:13101]
Step 3 of 3: imidazolonepropionase (EC 3.5.2.7). Genes: hutI (EDD68_11236, A0A4R3MWF7)
  4-imidazolone-5-propanoate + H2O = N-formimidoyl-L-glutamate [RHEA:23660]
